A KEGG organism pathway
Organism: Porphyromonas cangingivalis (Prokaryotes > Bacteria > Bacteroidota > Porphyromonas)
Projected from a reference pathway through KEGG orthologs, so not all of it need apply to this organism.

## Reaction sequence 1
Step 1: Acetyl-[acyl-carrier protein] + Malonyl-[acyl-carrier protein] => Acetoacetyl-[acp]. Acetyl-[acyl-carrier protein] + Malonyl-[acyl-carrier protein] <=> Acetoacetyl-[acp] + CO2 + Acyl-carrier protein (R04355, EC 2.3.1.179). Catalysed by 3-oxoacyl-[acyl-carrier-protein] synthase II: fabF (NCTC12856_01925).
Step 2: Acetoacetyl-[acp] <=> (3R)-3-Hydroxybutanoyl-[acyl-carrier protein]. (3R)-3-Hydroxybutanoyl-[acyl-carrier protein] + NADP+ <=> Acetoacetyl-[acp] + NADPH + H+ (R04533, EC 1.1.1.100). Catalysed by 3-oxoacyl-[acyl-carrier protein] reductase: fabG_1 (NCTC12856_00412), fabG_2 (NCTC12856_01587).
Step 3: (3R)-3-Hydroxybutanoyl-[acyl-carrier protein] <=> But-2-enoyl-[acyl-carrier protein]. (3R)-3-Hydroxybutanoyl-[acyl-carrier protein] <=> But-2-enoyl-[acyl-carrier protein] + H2O (R04428, EC 4.2.1.59). Catalysed by UDP-3-O-[3-hydroxymyristoyl] N-acetylglucosamine deacetylase / 3-hydroxyacyl-[acyl-carrier-protein] dehydratase: lpxC (NCTC12856_00897).
Step 4: But-2-enoyl-[acyl-carrier protein] <=> Butyryl-[acp]. Butyryl-[acp] + NAD+ <=> But-2-enoyl-[acyl-carrier protein] + NADH + H+ (R04429, EC 1.3.1.9). Catalysed by enoyl-[acyl-carrier protein] reductase I: fabI (NCTC12856_02101); enoyl-[acyl-carrier protein] reductase II: NCTC12856_00533. Alternatively: Butyryl-[acp] + NADP+ <=> But-2-enoyl-[acyl-carrier protein] + NADPH + H+ (R04430, EC 1.3.1.10). Catalysed by enoyl-[acyl-carrier protein] reductase I: fabI.
Step 5: Butyryl-[acp] + Malonyl-[acyl-carrier protein] => 3-Oxohexanoyl-[acp]. Butyryl-[acp] + Malonyl-[acyl-carrier protein] <=> 3-Oxohexanoyl-[acp] + CO2 + Acyl-carrier protein (R04952, EC 2.3.1.179). Catalysed by 3-oxoacyl-[acyl-carrier-protein] synthase II: fabF.
Step 6: 3-Oxohexanoyl-[acp] <=> (3R)-3-Hydroxyhexanoyl-[acyl-carrier protein]. (3R)-3-Hydroxyhexanoyl-[acyl-carrier protein] + NADP+ <=> 3-Oxohexanoyl-[acp] + NADPH + H+ (R04953, EC 1.1.1.100). Catalysed by 3-oxoacyl-[acyl-carrier protein] reductase: fabG_1, fabG_2.
Step 7: (3R)-3-Hydroxyhexanoyl-[acyl-carrier protein] <=> trans-Hex-2-enoyl-[acp]. (3R)-3-Hydroxyhexanoyl-[acyl-carrier protein] <=> trans-Hex-2-enoyl-[acp] + H2O (R04954, EC 4.2.1.59). Catalysed by UDP-3-O-[3-hydroxymyristoyl] N-acetylglucosamine deacetylase / 3-hydroxyacyl-[acyl-carrier-protein] dehydratase: lpxC.
Step 8: trans-Hex-2-enoyl-[acp] <=> Hexanoyl-[acp]. Hexanoyl-[acp] + NAD+ <=> trans-Hex-2-enoyl-[acp] + NADH + H+ (R04955, EC 1.3.1.9). Catalysed by enoyl-[acyl-carrier protein] reductase I: fabI; enoyl-[acyl-carrier protein] reductase II: NCTC12856_00533. Alternatively: Hexanoyl-[acp] + NADP+ <=> trans-Hex-2-enoyl-[acp] + NADPH + H+ (R04956, EC 1.3.1.10). Catalysed by enoyl-[acyl-carrier protein] reductase I: fabI.
Step 9: Hexanoyl-[acp] + Malonyl-[acyl-carrier protein] => 3-Oxooctanoyl-[acp]. Hexanoyl-[acp] + Malonyl-[acyl-carrier protein] <=> 3-Oxooctanoyl-[acp] + CO2 + Acyl-carrier protein (R04957, EC 2.3.1.179). Catalysed by 3-oxoacyl-[acyl-carrier-protein] synthase II: fabF.
Step 10: 3-Oxooctanoyl-[acp] <=> (3R)-3-Hydroxyoctanoyl-[acyl-carrier protein]. (3R)-3-Hydroxyoctanoyl-[acyl-carrier protein] + NADP+ <=> 3-Oxooctanoyl-[acp] + NADPH + H+ (R04536, EC 1.1.1.100). Catalysed by 3-oxoacyl-[acyl-carrier protein] reductase: fabG_1, fabG_2.
Step 11: (3R)-3-Hydroxyoctanoyl-[acyl-carrier protein] <=> trans-Oct-2-enoyl-[acp]. (3R)-3-Hydroxyoctanoyl-[acyl-carrier protein] <=> trans-Oct-2-enoyl-[acp] + H2O (R04537, EC 4.2.1.59). Catalysed by UDP-3-O-[3-hydroxymyristoyl] N-acetylglucosamine deacetylase / 3-hydroxyacyl-[acyl-carrier-protein] dehydratase: lpxC.
Step 12: trans-Oct-2-enoyl-[acp] <=> Octanoyl-[acp]. Octanoyl-[acp] + NAD+ <=> trans-Oct-2-enoyl-[acp] + NADH + H+ (R04958, EC 1.3.1.9). Catalysed by enoyl-[acyl-carrier protein] reductase I: fabI; enoyl-[acyl-carrier protein] reductase II: NCTC12856_00533. Alternatively: Octanoyl-[acp] + NADP+ <=> trans-Oct-2-enoyl-[acp] + NADPH + H+ (R04959, EC 1.3.1.10). Catalysed by enoyl-[acyl-carrier protein] reductase I: fabI.
Step 13: Octanoyl-[acp] + Malonyl-[acyl-carrier protein] => 3-Oxodecanoyl-[acp]. Octanoyl-[acp] + Malonyl-[acyl-carrier protein] <=> 3-Oxodecanoyl-[acp] + CO2 + Acyl-carrier protein (R04960, EC 2.3.1.179). Catalysed by 3-oxoacyl-[acyl-carrier-protein] synthase II: fabF.
Step 14: 3-Oxodecanoyl-[acp] <=> (3R)-3-Hydroxydecanoyl-[acyl-carrier protein]. (3R)-3-Hydroxydecanoyl-[acyl-carrier protein] + NADP+ <=> 3-Oxodecanoyl-[acp] + NADPH (R04534, EC 1.1.1.100). Catalysed by 3-oxoacyl-[acyl-carrier protein] reductase: fabG_1, fabG_2.
Step 15: (3R)-3-Hydroxydecanoyl-[acyl-carrier protein] <=> trans-Dec-2-enoyl-[acp]. (3R)-3-Hydroxydecanoyl-[acyl-carrier protein] <=> trans-Dec-2-enoyl-[acp] + H2O (R04535, EC 4.2.1.59). Catalysed by UDP-3-O-[3-hydroxymyristoyl] N-acetylglucosamine deacetylase / 3-hydroxyacyl-[acyl-carrier-protein] dehydratase: lpxC.
Step 16: trans-Dec-2-enoyl-[acp] <=> Decanoyl-[acp]. Decanoyl-[acp] + NAD+ <=> trans-Dec-2-enoyl-[acp] + NADH + H+ (R04961, EC 1.3.1.9). Catalysed by enoyl-[acyl-carrier protein] reductase I: fabI; enoyl-[acyl-carrier protein] reductase II: NCTC12856_00533. Alternatively: Decanoyl-[acp] + NADP+ <=> trans-Dec-2-enoyl-[acp] + NADPH + H+ (R04962, EC 1.3.1.10). Catalysed by enoyl-[acyl-carrier protein] reductase I: fabI.
Step 17: Decanoyl-[acp] + Malonyl-[acyl-carrier protein] => 3-Oxododecanoyl-[acp]. Decanoyl-[acp] + Malonyl-[acyl-carrier protein] <=> 3-Oxododecanoyl-[acp] + CO2 + Acyl-carrier protein (R04963, EC 2.3.1.179). Catalysed by 3-oxoacyl-[acyl-carrier-protein] synthase II: fabF.
Step 18: 3-Oxododecanoyl-[acp] <=> (3R)-3-Hydroxydodecanoyl-[acyl-carrier protein]. (3R)-3-Hydroxydodecanoyl-[acyl-carrier protein] + NADP+ <=> 3-Oxododecanoyl-[acp] + NADPH + H+ (R04964, EC 1.1.1.100). Catalysed by 3-oxoacyl-[acyl-carrier protein] reductase: fabG_1, fabG_2.
Step 19: (3R)-3-Hydroxydodecanoyl-[acyl-carrier protein] <=> trans-Dodec-2-enoyl-[acp]. (3R)-3-Hydroxydodecanoyl-[acyl-carrier protein] <=> trans-Dodec-2-enoyl-[acp] + H2O (R04965, EC 4.2.1.59). Catalysed by UDP-3-O-[3-hydroxymyristoyl] N-acetylglucosamine deacetylase / 3-hydroxyacyl-[acyl-carrier-protein] dehydratase: lpxC.
Step 20: trans-Dodec-2-enoyl-[acp] <=> Dodecanoyl-[acyl-carrier protein]. Dodecanoyl-[acyl-carrier protein] + NAD+ <=> trans-Dodec-2-enoyl-[acp] + NADH + H+ (R04724, EC 1.3.1.9). Catalysed by enoyl-[acyl-carrier protein] reductase I: fabI; enoyl-[acyl-carrier protein] reductase II: NCTC12856_00533. Alternatively: Dodecanoyl-[acyl-carrier protein] + NADP+ <=> trans-Dodec-2-enoyl-[acp] + NADPH + H+ (R04725, EC 1.3.1.10). Catalysed by enoyl-[acyl-carrier protein] reductase I: fabI.
Step 21: Dodecanoyl-[acyl-carrier protein] + Malonyl-[acyl-carrier protein] => 3-Oxotetradecanoyl-[acp]. Dodecanoyl-[acyl-carrier protein] + Malonyl-[acyl-carrier protein] <=> 3-Oxotetradecanoyl-[acp] + CO2 + Acyl-carrier protein (R04726, EC 2.3.1.179). Catalysed by 3-oxoacyl-[acyl-carrier-protein] synthase II: fabF.
Step 22: 3-Oxotetradecanoyl-[acp] <=> (3R)-3-Hydroxytetradecanoyl-[acyl-carrier protein]. (3R)-3-Hydroxytetradecanoyl-[acyl-carrier protein] + NADP+ <=> 3-Oxotetradecanoyl-[acp] + NADPH + H+ (R04566, EC 1.1.1.100). Catalysed by 3-oxoacyl-[acyl-carrier protein] reductase: fabG_1, fabG_2.
Step 23: (3R)-3-Hydroxytetradecanoyl-[acyl-carrier protein] <=> trans-Tetradec-2-enoyl-[acp]. (3R)-3-Hydroxytetradecanoyl-[acyl-carrier protein] <=> trans-Tetradec-2-enoyl-[acp] + H2O (R04568, EC 4.2.1.59). Catalysed by UDP-3-O-[3-hydroxymyristoyl] N-acetylglucosamine deacetylase / 3-hydroxyacyl-[acyl-carrier-protein] dehydratase: lpxC.
Step 24: trans-Tetradec-2-enoyl-[acp] <=> Tetradecanoyl-[acp]. Tetradecanoyl-[acp] + NAD+ <=> trans-Tetradec-2-enoyl-[acp] + NADH + H+ (R04966, EC 1.3.1.9). Catalysed by enoyl-[acyl-carrier protein] reductase I: fabI; enoyl-[acyl-carrier protein] reductase II: NCTC12856_00533. Alternatively: Tetradecanoyl-[acp] + NADP+ <=> trans-Tetradec-2-enoyl-[acp] + NADPH + H+ (R04967, EC 1.3.1.10). Catalysed by enoyl-[acyl-carrier protein] reductase I: fabI.
Step 25: Tetradecanoyl-[acp] + Malonyl-[acyl-carrier protein] => 3-Oxohexadecanoyl-[acp]. Tetradecanoyl-[acp] + Malonyl-[acyl-carrier protein] <=> 3-Oxohexadecanoyl-[acp] + CO2 + Acyl-carrier protein (R04968, EC 2.3.1.179). Catalysed by 3-oxoacyl-[acyl-carrier-protein] synthase II: fabF.
Step 26: 3-Oxohexadecanoyl-[acp] <=> (3R)-3-Hydroxypalmitoyl-[acyl-carrier protein]. (3R)-3-Hydroxypalmitoyl-[acyl-carrier protein] + NADP+ <=> 3-Oxohexadecanoyl-[acp] + NADPH + H+ (R04543, EC 1.1.1.100). Catalysed by 3-oxoacyl-[acyl-carrier protein] reductase: fabG_1, fabG_2.
Step 27: (3R)-3-Hydroxypalmitoyl-[acyl-carrier protein] <=> trans-Hexadec-2-enoyl-[acp]. (3R)-3-Hydroxypalmitoyl-[acyl-carrier protein] <=> trans-Hexadec-2-enoyl-[acp] + H2O (R04544, EC 4.2.1.59). Catalysed by UDP-3-O-[3-hydroxymyristoyl] N-acetylglucosamine deacetylase / 3-hydroxyacyl-[acyl-carrier-protein] dehydratase: lpxC.
Step 28: trans-Hexadec-2-enoyl-[acp] <=> Hexadecanoyl-[acp]. Hexadecanoyl-[acp] + NAD+ <=> trans-Hexadec-2-enoyl-[acp] + NADH + H+ (R04969, EC 1.3.1.9). Catalysed by enoyl-[acyl-carrier protein] reductase I: fabI; enoyl-[acyl-carrier protein] reductase II: NCTC12856_00533. Alternatively: Hexadecanoyl-[acp] + NADP+ <=> trans-Hexadec-2-enoyl-[acp] + NADPH + H+ (R04970, EC 1.3.1.10). Catalysed by enoyl-[acyl-carrier protein] reductase I: fabI.

## Reaction sequence 2 (genes listed for only part of it)
Step 1: Acetyl-CoA <=> Malonyl-CoA. Reaction R00742. No gene is listed for this step.
Step 2: Malonyl-CoA => Malonyl-[acyl-carrier protein]. Malonyl-CoA + Acyl-carrier protein <=> CoA + Malonyl-[acyl-carrier protein] (R01626, EC 2.3.1.39). Catalysed by [acyl-carrier-protein] S-malonyltransferase: fabD (NCTC12856_00168).
Step 3: From the substrate of step 1: Acetyl-CoA => Acetyl-[acyl-carrier protein]. Reaction R01624. No gene is listed for this step.
Step 4: Acetyl-[acyl-carrier protein] + Malonyl-[acyl-carrier protein] => Acetoacetyl-[acp]. Reaction R04355 (fabF), as in step 1 of reaction sequence 1.
- Alternative to steps 3-4: Acetyl-CoA + Malonyl-[acyl-carrier protein] => Acetoacetyl-[acp]. Acetyl-CoA + Malonyl-[acyl-carrier protein] <=> Acetoacetyl-[acp] + CoA + CO2 (R10707, EC 2.3.1.180). Catalysed by 3-oxoacyl-[acyl-carrier-protein] synthase III: fabH_1 (NCTC12856_00207), fabH_2 (NCTC12856_01583).

## Further reactions
- Hexadecanoic acid => Palmitoyl-CoA. ATP + Hexadecanoic acid + CoA <=> AMP + Palmitoyl-CoA + Diphosphate (R01280, EC 6.2.1.3). Catalysed by long-chain-fatty-acid---CoA ligase: NCTC12856_00427, NCTC12856_01285.
- Acyl-[acyl-carrier protein] + Malonyl-[acyl-carrier protein] => 3-Oxoacyl-[acyl-carrier protein]. Acyl-[acyl-carrier protein] + Malonyl-[acyl-carrier protein] <=> 3-Oxoacyl-[acyl-carrier protein] + CO2 + Acyl-carrier protein (R02768, EC 2.3.1.179). Catalysed by 3-oxoacyl-[acyl-carrier-protein] synthase II: fabF.
- 3-Oxoacyl-[acyl-carrier protein] <=> (3R)-3-Hydroxyacyl-[acyl-carrier protein]. (3R)-3-Hydroxyacyl-[acyl-carrier protein] + NADP+ <=> 3-Oxoacyl-[acyl-carrier protein] + NADPH + H+ (R02767, EC 1.1.1.100). Catalysed by 3-oxoacyl-[acyl-carrier protein] reductase: fabG_1, fabG_2.
- (3R)-3-Hydroxyacyl-[acyl-carrier protein] <=> trans-2,3-Dehydroacyl-[acyl-carrier protein]. (3R)-3-Hydroxyacyl-[acyl-carrier protein] <=> trans-2,3-Dehydroacyl-[acyl-carrier protein] + H2O (R10208, EC 4.2.1.59). Catalysed by UDP-3-O-[3-hydroxymyristoyl] N-acetylglucosamine deacetylase / 3-hydroxyacyl-[acyl-carrier-protein] dehydratase: lpxC.
- trans-2,3-Dehydroacyl-[acyl-carrier protein] <=> Acyl-[acyl-carrier protein]. Acyl-[acyl-carrier protein] + NAD+ <=> trans-2,3-Dehydroacyl-[acyl-carrier protein] + NADH + H+ (R01403, EC 1.3.1.9). Catalysed by enoyl-[acyl-carrier protein] reductase I: fabI; enoyl-[acyl-carrier protein] reductase II: NCTC12856_00533.
- trans-2,3-Dehydroacyl-[acyl-carrier protein] <=> Acyl-[acyl-carrier protein]. Acyl-[acyl-carrier protein] + NADP+ <=> trans-2,3-Dehydroacyl-[acyl-carrier protein] + NADPH + H+ (R01404, EC 1.3.1.10). Catalysed by enoyl-[acyl-carrier protein] reductase I: fabI.
- Hexadecanoyl-[acp] + Malonyl-[acyl-carrier protein] => 3-Oxostearoyl-[acp]. Hexadecanoyl-[acp] + Malonyl-[acyl-carrier protein] <=> 3-Oxostearoyl-[acp] + Acyl-carrier protein + CO2 (R07762, EC 2.3.1.179). Catalysed by 3-oxoacyl-[acyl-carrier-protein] synthase II: fabF.
- 3-Oxostearoyl-[acp] <=> (3R)-3-Hydroxyoctadecanoyl-[acyl-carrier protein]. 3-Oxostearoyl-[acp] + NADPH + H+ <=> (3R)-3-Hydroxyoctadecanoyl-[acyl-carrier protein] + NADP+ (R07763, EC 1.1.1.100). Catalysed by 3-oxoacyl-[acyl-carrier protein] reductase: fabG_1, fabG_2.
- (2E)-Octadecenoyl-[acp] <=> Octadecanoyl-[acyl-carrier protein]. (2E)-Octadecenoyl-[acp] + NADH + H+ <=> Octadecanoyl-[acyl-carrier protein] + NAD+ (R07765, EC 1.3.1.9). Catalysed by enoyl-[acyl-carrier protein] reductase I: fabI; enoyl-[acyl-carrier protein] reductase II: NCTC12856_00533.
- Long-chain fatty acid => Long-chain acyl-CoA. ATP + Long-chain fatty acid + CoA <=> AMP + Diphosphate + Long-chain acyl-CoA (R00390, EC 6.2.1.3). Catalysed by long-chain-fatty-acid---CoA ligase: NCTC12856_00427, NCTC12856_01285.

## Other genes on the map
- acpP (NCTC12856_01926): Acyl carrier protein [K02078]

The pathway described above: Fatty acid biosynthesis - Porphyromonas cangingivalis
KEGG pathway pcag00061
Class: Metabolism > Lipid metabolism

## Modules complete in this genome
- beta-Oxidation, acyl-CoA synthesis (M00086)
- Fatty acid biosynthesis, elongation (M00083)
